A KEGG organism pathway
Organism: Rhodoferax ferrireducens (Prokaryotes > Bacteria > Betaproteobacteria > Rhodoferax)
Projected from a reference pathway through KEGG orthologs, so not all of it need apply to this organism.

Genes:
* Rfer_3423: D-alanine--D-alanine ligase [K01921; EC 6.3.2.4]
* Rfer_0488: alanine racemase [K01775; EC 5.1.1.1]
* Rfer_3429: UDP-N-acetylmuramoyl-tripeptide--D-alanyl-D-alanine ligase [K01929; EC 6.3.2.10]
* Rfer_3428: Phospho-N-acetylmuramoyl-pentapeptide-transferase [K01000; EC 2.7.8.13]
* Rfer_3425: UDP-N-acetylglucosamine--N-acetylmuramyl-(pentapeptide) pyrophosphoryl-undecaprenol N-acetylglucosamine transferase [K02563; EC 2.4.1.227]

Name of this pathway: Vancomycin resistance - Rhodoferax ferrireducens
KEGG pathway rfr01502
Class: Human Diseases > Drug resistance: antimicrobial
